Organism: Mycolicibacterium phlei DSM 43239 = CCUG 21000. Proteins placed by automatic annotation (unreviewed entries).

Member: trehalose-phosphatase (EC 3.1.3.12). Genes: MPHL21000_03845 (A0A5N5VAZ2)
  alpha,alpha-trehalose 6-phosphate + H2O = alpha,alpha-trehalose + phosphate [RHEA:23420]
Other members. Genes: MPHL21000_07055 (A0A5N5V9A1)

Pathway: trehalose biosynthesis (glycan biosynthesis) in Mycolicibacterium phlei DSM 43239 = CCUG 21000.
